KBase model GCF_000328685.1, a genome-scale metabolic model of Natronococcus occultus SP4: subsystems with one or two reactions
The model file names no subsystems; reactions are grouped by the subsystem or pathway that their identifiers have in BiGG, VMH, KEGG or MetaCyc, so a group may be only a fragment of its pathway.

1. Isochorismate pyruvate-hydrolase, EC 3.3.2.1
   H2O + Isochorismate → Pyruvate + 2,3-Dihydroxy-2,3-dihydrobenzoate  (cytosol)
   Genes: NATOC_RS10240
Subsystem: Biosynthesis of siderophore group nonribosomal peptides

1. (S)-3-Hydroxybutanoyl-CoA:NADP+ oxidoreductase, EC 1.1.1.157
   NADP + (S)-3-Hydroxybutyryl-CoA ⇌ NADPH + H+ + Acetoacetyl-CoA  (cytosol)
   Genes: NATOC_RS03640 and NATOC_RS04690
Subsystem: Benzoate degradation

1. Sulfate adenyltransferase
   H2O + ATP + GTP + Sulfate ⇌ Phosphate + PPi + GDP + H+ + APS  (cytosol)
   Genes: NATOC_RS17870
2. O3-acetyl-L-serine:thiosulfate 2-amino-2-carboxyethyltransferase (reducing, L-cysteine-forming), EC 2.5.1.47, 2.5.1.49
   H2S2O3 + O-Acetyl-L-serine + trdrd → Acetate + H+ + Sulfite + L-Cysteine + trdox  (cytosol)
   Genes: NATOC_RS07445
Subsystem: Cysteine Metabolism

1. L-ribulose-5-phosphate 4-epimerase, EC 5.1.3.4
   L-ribulose-5-phosphate ⇌ D-Xylulose5-phosphate  (cytosol)
   Genes: NATOC_RS06010
2. UTP:alpha-D-glucose-1-phosphate uridylyltransferase, EC 2.7.7.9
   UTP + Glucose-1-phosphate ⇌ PPi + UDP-glucose  (cytosol)
   Genes: NATOC_RS15625
Subsystem: Pentose and glucuronate interconversions

1. sn-glycerol 3-phosphate:ubiquinone-8 oxidoreductase, EC 1.1.5.3, 1.1.99.5
   Glycerol-3-phosphate + Ubiquinone-8 → Glycerone-phosphate + Ubiquinol-8  (cytosol)
   Genes: glpA [NATOC_RS12695] and glpB [NATOC_RS12700]
2. anaerobic glycerol-3-phosphate dehydrogenase, EC 1.1.5.3, 1.1.99.5
   Glycerol-3-phosphate + 2-Demethylmenaquinone 8 → Glycerone-phosphate + 2-Demethylmenaquinol 8  (cytosol)
   Genes: glpA [NATOC_RS12695] and glpB [NATOC_RS12700]
Subsystem: glycerol-3-phosphate to cytochrome bo oxidase electron transfer

1. Lactose galactohydrolase, EC 3.2.1.108, 3.2.1.23
   H2O + LACT ⇌ D-Glucose + Galactose  (cytosol)
   Genes: NATOC_RS08045 and NATOC_RS15130
2. Acetyl-CoA:maltose O-acetyltransferase, EC 2.3.1.79
   Acetyl-CoA + Maltose → CoA + Acetyl-maltose  (cytosol)
   Genes: NATOC_RS17895 and NATOC_RS10620
Subsystem: Alternate Carbon Metabolism

1. diphosphate phosphohydrolase, EC 3.6.1.1
   H2O + PPi → 2 Phosphate + H+  (cytosol)
   Genes: NATOC_RS15485 and NATOC_RS13460
Subsystem: (aminomethyl)phosphonate degradation

1. L-Serine hydro-lyase (adding homocysteine), EC 4.2.1.22
   L-Serine + Homocysteine ⇌ H2O + Cystathionine  (cytosol)
   Genes: NATOC_RS05115
Subsystem: Methionine Metabolism

1. H2Ot5
   H2O [cytosol] → H2O [extracellular space]
2. GLUt2
   L-Glutamate [extracellular space] + H+ [extracellular space] ⇌ L-Glutamate [cytosol] + H+ [cytosol]
   Genes: NATOC_RS02855
Subsystem: Transport, Vacuolar

1. 1D-myo-Inositol 1-phosphate phosphohydrolase, EC 3.1.3.25
   H2O + Inositol 1-phosphate → Phosphate + L-Inositol  (cytosol)
   Genes: NATOC_RS17945
2. 1D-myo-Inositol 4-phosphate phosphohydrolase, EC 3.1.3.25
   H2O + Inositol 4-phosphate → Phosphate + L-Inositol  (cytosol)
   Genes: NATOC_RS17945
Subsystem: Inositol phosphate metabolism

1. dihydroorotic acid (menaquinone-8), EC 1.3.3.1
   S-Dihydroorotate + Menaquinone 8 → Orotate + Menaquinol 8  (cytosol)
   Genes: NATOC_RS15320
Subsystem: Purine and Pyrimidine Biosynthesis

1. (5-Glutamyl)-peptide:amino-acid 5-glutamyltransferase, EC 2.3.2.2
   L-Glutamate + L-3-Cyanoalanine ⇌ H2O + gamma-Glutamyl-beta-cyanoalanine  (cytosol)
   Genes: ggt [NATOC_RS15905] and ggt [NATOC_RS18185] and ggt [NATOC_RS14120] and ggt [NATOC_RS08005] and NATOC_RS03380
Subsystem: Cyanoamino acid metabolism

1. Undecaprenyl-diphospho-N-acetylmuramoyl-(N-acetylglucosamine)-, EC 6.3.1.2
   ATP + NH3 + Undecaprenyl-diphospho-N-acetylmuramoyl-(N-acetylglucosamine)-L-alanyl-D-glutamyl-L-lysyl-D-alanyl-D-alanine → ADP + Phosphate + H+ + Undecaprenyl-diphospho-N-acetylmuramoyl-(N-acetylglucosamine)-L-alanyl-D-glutaminyl-L-lysyl-D-alanyl-D-alanine  (cytosol)
   Genes: glnA [NATOC_RS16030]
Subsystem: Peptidoglycan Metabolism

1. Acylamide aminohydrolase, EC 3.5.1.4
   H2O + Benzamide → NH3 + Benzoate  (cytosol)
   Genes: NATOC_RS04485
2. 4-Nitrophenyl phosphate phosphohydrolase, EC 3.1.3.1, 3.1.3.2, 3.1.3.41
   H2O + 4-Nitrophenyl phosphate → Phosphate + PNP  (cytosol)
   Genes: NATOC_RS08560 and NATOC_RS19115 and NATOC_RS10200
Subsystem: Aminobenzoate degradation

1. AMP,sulfite:thioredoxin-disulfide oxidoreductase(adenosine-5'-phosphosulfate-forming), EC 1.8.4.10
   APS + trdrd → AMP + H+ + Sulfite + trdox  (cytosol)
   Genes: NATOC_RS15595
2. adenosine 3',5'-bisphosphate,sulfite:oxidized-thioredoxin oxidoreductase (3'-phosphoadenosine-5'-phosphosulfate -forming), EC 1.8.4.8
   3-phosphoadenylylsulfate + trdrd → Adenosine 3-5-bisphosphate + H+ + Sulfite + trdox  (cytosol)
   Genes: NATOC_RS15595
Subsystem: Sulfur metabolism

1. ATP:lipoate adenylyltransferase, EC 2.7.7.63
   ATP + Lipoate ⇌ PPi + Lipoyl-AMP  (cytosol)
   Genes: NATOC_RS01130 and NATOC_RS08935
Subsystem: Lipoic acid metabolism

1. Superoxide:superoxide oxidoreductase, EC 1.15.1.1
   2 H+ + 2 O2- → O2 + H2O2  (cytosol)
   Genes: NATOC_RS08105 or sod [NATOC_RS08505]
Subsystem: superoxide radicals degradation

1. GTP 7,8-8,9-dihydrolase, EC 3.5.4.16
   H2O + GTP → Formate + H+ + 7,8-Dihydroneopterin 3'-triphosphate  (cytosol)
   Genes: mptA [NATOC_RS01565]
2. 1,4-dihydroxy-2-naphthoate octaprenyltransferase, EC 2.5.1.74
   1-4-Dihydroxy-2-naphthoate + Farnesylfarnesylgeraniol → CO2 + PPi + 2-Demethylmenaquinol 8  (cytosol)
Subsystem: superpathway of chorismate metabolism

1. Choline sulfate sulfohydrolase, EC 3.1.6.6
   H2O + Choline sulfate → Sulfate + H+ + Choline  (cytosol)
   Genes: NATOC_RS10775 and NATOC_RS10780
Subsystem: choline-O-sulfate degradation

1. FAD-dependent malate dehydrogenase, EC 1.1.5.4, 1.1.99.16
   L-Malate + Ubiquinone-8 → Oxaloacetate + Ubiquinol-8  (cytosol)
   Genes: NATOC_RS07395
Subsystem: TCA cycle VII (acetate-producers)

1. 6-Amino-2-oxohexanoate cyclation
   2-Oxo-6-aminocaproate → H2O + H+ + delta1-Piperideine-2-carboxylate  (cytosol)
2. Butanoyl-CoA:(acceptor) 2,3-oxidoreductase, EC 1.3.1.44, 1.3.8.1
   NADH + H+ + Crotonyl-CoA → NAD + Butyryl-CoA  (cytosol)
   Genes: (NATOC_RS01635 and NATOC_RS06195 and NATOC_RS04675 and NATOC_RS04535) or (NATOC_RS06210 and NATOC_RS13415 and NATOC_RS03670)
Subsystem: Lysine degradation

1. UDPglucose 4-epimerase, EC 5.1.3.2
   UDP-glucose ⇌ UDP-galactose  (cytosol)
   Genes: NATOC_RS17020 and azf [NATOC_RS01320] and NATOC_RS02540 and NATOC_RS15220 and NATOC_RS14605 and NATOC_RS17080 and NATOC_RS05325 and NATOC_RS15750 and NATOC_RS15710 and NATOC_RS14355 and NATOC_RS14455 and NATOC_RS06305
Subsystem: Galactose metabolism

1. NADH dehydrogenase (ubiquinone-8 & 3.5 protons), EC 1.6.5.3
   NADH [cytosol] + 4.5 H+ [cytosol] + Ubiquinone-8 [cytosol] ⇌ NAD [cytosol] + 3.5 H+ [extracellular space] + Ubiquinol-8 [cytosol]
   Genes: NATOC_RS04820 and NATOC_RS04860 and NATOC_RS04810 and NATOC_RS15265 and nuoL [NATOC_RS04850] and NATOC_RS04815 and NATOC_RS04830 and nuoK [NATOC_RS04845] and NATOC_RS04835 and NATOC_RS04825 and NATOC_RS04855
Subsystem: Oxidoreduction of electron transfer metabolites

1. Farnesyl diphosphate:Isopentenyl diphosphate farnesyl cistransferase, EC 2.5.1.-
   Isopentenyldiphosphate + Farnesyldiphosphate → PPi + H+ + trans,trans,cis-Geranylgeranyl diphosphate  (cytosol)
   Genes: NATOC_RS09770
Subsystem: rubber biosynthesis

1. L-tryptophan indole-lyase (deaminating; pyruvate-forming), EC 4.1.99.1
   H2O + L-Tryptophan → NH3 + Pyruvate + indol  (cytosol)
   Genes: NATOC_RS00040
2. Indole-3-acetamide amidohydrolase, EC 3.5.1.4
   H2O + Indole-3-acetamide → NH3 + Indoleacetate  (cytosol)
   Genes: NATOC_RS04485
Subsystem: Tryptophan metabolism

1. acyl-CoA dehydrogenase (hexadecanoyl-CoA)
   NADH + H+ + (2E)-Hexadecenoyl-CoA → NAD + Palmitoyl-CoA  (cytosol)
   Genes: NATOC_RS04675 and NATOC_RS06195 and NATOC_RS01635 and NATOC_RS04535
Subsystem: Lipids

1. glutathione gamma-glutamylaminopeptidase, EC 2.3.2.2, 3.4.19.13
   H2O + GSH ⇌ L-Glutamate + Cys-Gly  (cytosol)
   Genes: ggt [NATOC_RS15905] and ggt [NATOC_RS18185] and ggt [NATOC_RS14120] and ggt [NATOC_RS08005] and NATOC_RS03380
2. L-cysteinylglycine dipeptidase, EC 3.4.11.1, 3.4.11.2, 3.4.11.23
   H2O + Cys-Gly ⇌ Glycine + L-Cysteine  (cytosol)
   Genes: map [NATOC_RS01825] or NATOC_RS15465
Subsystem: Glutathione metabolism

1. rxn11040, EC 1.1.1.343, 1.1.1.44
   NAD + 6-Phospho-D-gluconate ⇌ NADH + CO2 + D-Ribulose5-phosphate  (cytosol)
   Genes: gnd [NATOC_RS10990]
Subsystem: heterolactic fermentation

1. S-adenosyl-L-methionine:uroporphyrinogen-III C-methyltransferase, EC 2.1.1.107
   S-Adenosyl-L-methionine + UroporphyrinogenIII ⇌ S-Adenosyl-homocysteine + H+ + Precorrin 1  (cytosol)
   Genes: cobA [NATOC_RS19065]
2. S-adenosyl-L-methionine:precorrin-1 C-methyltransferase, EC 2.1.1.107
   S-Adenosyl-L-methionine + Precorrin 1 ⇌ S-Adenosyl-homocysteine + Precorrin 2  (cytosol)
   Genes: cobA [NATOC_RS19065]
Subsystem: adenosylcobalamin biosynthesis II (aerobic)

1. Acetoacetate:CoA ligase (AMP-forming), EC 6.2.1.16
   ATP + CoA + Acetoacetate → PPi + AMP + H+ + Acetoacetyl-CoA  (cytosol)
   Genes: NATOC_RS01065 and NATOC_RS11760 and NATOC_RS04085 and NATOC_RS03570 and NATOC_RS04090 and NATOC_RS06865
Subsystem: Butanoate metabolism

1. dihydronicotinamide adenine dinucleotide-coenzyme Q reductase, EC 1.6.5.2, 1.6.5.3, 1.6.5.9
   NADH + H+ + Ubiquinone-8 → NAD + Ubiquinol-8  (cytosol)
   Genes: NATOC_RS16440 or NATOC_RS00840
2. fumarate reductase complex (i.e. FRD, involved in anaerobic respiration, repressed in aerobic respiration), EC 1.3.5.1, 1.3.99.1
   Succinate + Ubiquinone-8 ⇌ Fumarate + Ubiquinol-8  (cytosol)
   Genes: (NATOC_RS05600 and NATOC_RS05545) or NATOC_RS05555 or (NATOC_RS05600 and NATOC_RS05545 and NATOC_RS05550)
Subsystem: aerobic respiration I (cytochrome c)

1. acetyl-CoA:acetoin O-acetyltransferase, EC 2.3.1.190
   NAD + CoA + ACTN ⇌ NADH + Acetyl-CoA + H+ + Acetaldehyde  (cytosol)
   Genes: pdhA [NATOC_RS18355] and NATOC_RS04185 and NATOC_RS04190 and NATOC_RS04275 and NATOC_RS04280
Subsystem: acetoin degradation

1. trans-2-hexenoyl-CoA  reductase (NAD+), EC 1.3.1.44
   NADH + H+ + (2E)-Hexenoyl-CoA → NAD + Hexanoyl-CoA  (cytosol)
   Genes: NATOC_RS01635 and NATOC_RS06195 and NATOC_RS04675 and NATOC_RS04535
Subsystem: pyruvate fermentation to hexanol (engineered)

1. acyl-coenzyme A ligase, EC 6.2.1.3
   ATP + CoA + ocdca → PPi + AMP + H+ + strcoa  (cytosol)
   Genes: NATOC_RS01065 and NATOC_RS11760 and NATOC_RS04085 and NATOC_RS03570 and NATOC_RS04090 and NATOC_RS06865
2. acyl-coenzyme A ligase, EC 6.2.1.3
   ATP + CoA + Myristic acid → PPi + AMP + H+ + Myristoyl-CoA  (cytosol)
   Genes: NATOC_RS01065 and NATOC_RS11760 and NATOC_RS04085 and NATOC_RS03570 and NATOC_RS04090 and NATOC_RS06865
Subsystem: long-chain fatty acid activation

1. 3-Hydroxy-2-methylpropanoate:NAD+ oxidoreductase, EC 1.1.1.31
   NAD + 3-Hydroxyisobutyrate ⇌ NADH + H+ + 3-Oxo-2-methylpropanoate  (cytosol)
   Genes: NATOC_RS06200 and NATOC_RS03640 and NATOC_RS13245 and NATOC_RS04690
2. 3-isopropylmalate dehydrogenase
   NAD + 2-Isopropylmalate → NADH + CO2 + 4MOP  (cytosol)
Subsystem: Valine, leucine, and isoleucine metabolism

1. 2-oxoglutarate synthase (rev), EC 1.2.7.3
   CO2 + H+ + Succinyl-CoA + Reducedferredoxin ⇌ CoA + 2-Oxoglutarate + Oxidizedferredoxin  (cytosol)
   Genes: (NATOC_RS17155 and NATOC_RS04210) or (NATOC_RS04215 and NATOC_RS17160)
Subsystem: Central Metabolism

1. Succinate:(acceptor) oxidoreductase, EC 1.3.99.1
   Fumarate + FADH2 → FAD + Succinate + H+  (cytosol)
   Genes: NATOC_RS05555 or (NATOC_RS05600 and NATOC_RS05545 and NATOC_RS05550)
Subsystem: Carbon fixation pathways in prokaryotes

1. potassium transport out via proton antiport, EC 2.A.37.-.-
   H+ [extracellular space] + K+ [cytosol] ⇌ H+ [cytosol] + K+ [extracellular space]
   Genes: (NATOC_RS12885 and NATOC_RS00260) or (trkA [NATOC_RS16490] and NATOC_RS02165 and NATOC_RS15645 and NATOC_RS01770 and NATOC_RS06335)
Subsystem: Channel-type facilitator

1. AMID5, EC 3.5.1.4
   H2O + Acrylamide → NH3 + Acrylate  (cytosol)
   Genes: NATOC_RS04485
Subsystem: Styrene degradation

1. UDPglucose:D-glucose-6-phosphate 1-alpha-D-glucosyltransferase, EC 2.4.1.15
   UDP-glucose + D-glucose-6-phosphate ⇌ UDP + Trehalose 6-phosphate  (cytosol)
   Genes: NATOC_RS15460
Subsystem: trehalose biosynthesis I

1. adenylate kinase (Inorganic triphosphate)
   AMP + Triphosphate ⇌ ADP + PPi  (cytosol)
   Genes: NATOC_RS16475
Subsystem: Nucleotide Metabolism

1. (S)-dihydroorotate:quinone oxidoreductase, EC 1.3.3.1, 1.3.5.2
   S-Dihydroorotate + Ubiquinone-8 → Orotate + Ubiquinol-8  (cytosol)
   Genes: NATOC_RS15320
Subsystem: superpathway of histidine, purine, and pyrimidine biosynthesis

1. 6-Carboxyhexanoyl-CoA:L-alanine C-carboxyhexanoyltransferase (decarboxylating), EC 2.3.1.47
   L-Alanine + H+ + Pimeloyl-CoA → CoA + CO2 + 8-Amino-7-oxononanoate  (cytosol)
   Genes: bioF [NATOC_RS19855] and NATOC_RS13795
Subsystem: Biotin metabolism

1. Potassium uptake, EC 1.A.1.-.-
   K+ [extracellular space] ⇌ K+ [cytosol]
   Genes: NATOC_RS18825
Subsystem: Transport, Outer Membrane Porin

1. D-Mannose 6-phosphate 1,6-phosphomutase, EC 5.4.2.8
   D-mannose-6-phosphate ⇌ D-Mannose1-phosphate  (cytosol)
   Genes: NATOC_RS19345 and glmM [NATOC_RS18780] and glmM [NATOC_RS16280]
Subsystem: Fructose and mannose metabolism

1. fatty-acid--CoA ligase (octadecenoate)
   ATP + CoA + octadecenoate → PPi + AMP + Octadecenoyl-CoA  (cytosol)
   Genes: NATOC_RS01065 and NATOC_RS11760 and NATOC_RS04085 and NATOC_RS03570 and NATOC_RS04090 and NATOC_RS06865
Subsystem: Fatty acid activation

1. heptosyltransferase I (LPS core synthesis), EC 2.4.-.-
   3 H+ + kdo2-lipid a + ADP-L-glycero-D-manno-heptose → ADP + heptosyl-kdo2-lipidA  (cytosol)
2. heptosyltransferase II (LPS core synthesis), EC 2.-.-.-
   ADP-L-glycero-D-manno-heptose + heptosyl-kdo2-lipidA → ADP + heptosyl-heptosyl-kdo2-lipidA  (cytosol)
Subsystem: Lipid A-core biosynthesis (E. coli K-12)

1. D-arabinose-5-phosphate aldose-ketose-isomerase, EC 5.3.1.13
   D-Ribulose5-phosphate → D-Arabinose5-phosphate  (cytosol)
Subsystem: superpathway of (Kdo)2-lipid A biosynthesis

1. L-Aspartate-4-semialdehyde hydro-lyase (adding pyruvate and cyclizing), EC 4.2.1.52
   Pyruvate + L-Aspartate4-semialdehyde → 2 H2O + H+ + Dihydrodipicolinate  (cytosol)
Subsystem: L-lysine biosynthesis I

1. stearate-[acyl-carrier-protein] ligase, EC 6.2.1.20
   ATP + ocdca + ACP → PPi + AMP + 2 H+ + Octadecanoyl-ACP  (cytosol)
Subsystem: heptadecane biosynthesis

1. diaminopimelate dehydrogenase
   NADPH + NH3 + 2 H+ + tetrahydrodipicolinate → NADP + meso-2,6-Diaminopimelate  (cytosol)
Subsystem: Threonine and Lysine Metabolism

1. D-fructose-6-phosphate D-erythrose-4-phosphate-lyase (adding phosphate; acetyl-phosphate-forming), EC 4.1.2.22
   Phosphate + D-fructose-6-phosphate → H2O + Acetylphosphate + D-Erythrose4-phosphate  (cytosol)
Subsystem: Carbon fixation in photosynthetic organisms

1. acyl-CoA:sn-glycerol-3-phosphate 1-O-acyltransferase, EC 2.3.1.15
   Glycerol-3-phosphate + strcoa → CoA + 1-octadecanoyl-sn-glycerol 3-phosphate  (cytosol)
Subsystem: superpathway of phospholipid biosynthesis I (bacteria)

1. D-AlanineD-Alanine ligase (ADP-forming), EC 6.3.2.4
   ATP + 2 D-Alanine → ADP + Phosphate + H+ + Ala-Ala  (cytosol)
Subsystem: D-Alanine metabolism

1. 4-Hydroxybenzaldehyde:NADP+ oxidoreductase, EC 1.2.1.7
   H2O + NADP + p-Hydroxybenzaldehyde → NADPH + 2 H+ + 4-Hydroxybenzoate  (cytosol)
Subsystem: Toluene degradation

1. D-Amino acid dehydrogenase, EC 1.4.99.1
   NH3 + Pyruvate + FADH2 → H2O + FAD + H+ + D-Alanine  (cytosol)
Subsystem: Alanine and Aspartate Metabolism

1. trans-hexaprenyltranstransferase, EC 2.5.1.-, 2.5.1.30
   Isopentenyldiphosphate + all-trans-Hexaprenyl diphosphate → PPi + H+ + all-trans-Heptaprenyl diphosphate  (cytosol)
Subsystem: Teichoic acid biosynthesis

1. Fatty acid biosynthesis (n-C18:0)
   8 H2O + 16 NADP + 7 CO2 + 7 ACP + Octadecanoyl-ACP → 16 NADPH + 15 H+ + Acetoacetyl-ACP + 7 Malonyl-acyl-carrierprotein-  (cytosol)
Subsystem: Fatty acid synthesis

1. fatty acid synthase (n-C18:0)
   2 NADPH + 3 H+ + Malonyl-CoA + Palmitate → H2O + 2 NADP + CoA + CO2 + ocdca  (cytosol)
Subsystem: Fatty Acid Metabolism